Organism: Beta vulgaris
Source: PlantRegMap
Method: promoter scan with the factor's binding motif, no further support

Genes with the motif in their promoter (334):
Bv1_000740_fkrd, Bv1_003040_rakg, Bv1_003600_zsim, Bv1_003670_eocg, Bv1_004200_hiix, Bv1_005160_cyyz, Bv1_005910_mdsd, Bv1_006240_noeh, Bv1_006500_ooma, Bv1_006570_ywpg, Bv1_006960_zwgs, Bv1_006970_pjms, Bv1_008530_izkx, Bv1_010390_uooh, Bv1_010660_uppi, Bv1_011220_zfhk, Bv1_011840_xsqo, Bv1_012401z112, Bv1_012401z113, Bv1_012430_geaq, Bv1_014380_jgnc, Bv1_014411z213, Bv1_015220_dofr, Bv1_015380_fzmi, Bv1_015490_wamm,
Bv1_017420_wfiq, Bv1_018380_ykma, Bv1_019690_gzfp, Bv1_019740_exyc, Bv1_020410_dkjg, Bv1_020480_shwh, Bv1_022520_ftpk, Bv1_023230_iafp, Bv1_023320_oity, Bv2_023670_uwex, Bv2_024530_papg, Bv2_026260_aiez, Bv2_027690_sfxw, Bv2_028540_pjom, Bv2_029860_gghe, Bv2_030050_fnzz, Bv2_030091z345, Bv2_030811z352, Bv2_031150_jzxf, Bv2_031290_ppdp, Bv2_031610_emnw, Bv2_032061z359, Bv2_034280_xkek, Bv2_034900_fcek, Bv2_036020_nmug,
Bv2_037081z427, Bv2_038460_rzad, Bv2_038971z496, Bv2_038971z497, Bv2_039070_pykh, Bv2_040130_usnd, Bv2_040550_wexo, Bv2_040800_mjyu, Bv2_041051z566, Bv2_042210_pduo, Bv2_042270_ntxq, Bv2_042500_ciwn, Bv2_042550_uwnn, Bv2_042730_iwyh, Bv2_043690_zctz, Bv2_044580_dikw, Bv2_045210_smpx, Bv2_045440_wqir, Bv2_045560_qnua, Bv2_045810_dazw, Bv2_046200_teis, Bv2_046350_woho, Bv3_049560_wxhc, Bv3_049640_qmfi, Bv3_049670_hwcc,
Bv3_050140_hcdt, Bv3_050930_chza, Bv3_051640_yakw, Bv3_052780_xmhr, Bv3_053080_yynm, Bv3_054120_uekn, Bv3_055310_uqip, Bv3_055381z701, Bv3_056250_qmyy, Bv3_057370_xjwp, Bv3_058720_thum, Bv3_059580_tthy, Bv3_060540_ofii, Bv3_061060_ycjd, Bv3_061671z791, Bv3_061820_qofy, Bv3_064240_etxa, Bv3_064310_xxhh, Bv3_065140_iuwd, Bv3_065190_zeop, Bv3_065660_tjht, Bv3_066370_tnhz, Bv3_066860_jkfp, Bv3_067710_gghp, Bv3_067760_xjaf,
Bv3_068260_rshh, Bv3_068570_imit, Bv3_068900_gdph, Bv3_068940_eyhq, Bv3_069091z875, Bv3_069280_ewcm, Bv4_071290_cjck, Bv4_071530_yiwe, Bv4_071860_jdco, Bv4_072040_scyd, Bv4_073040_eqpu, Bv4_073300_swaf, Bv4_074090_xyoy, Bv4_074590_iytr, Bv4_078140_jkzt, Bv4_079070_mntc, Bv4_079280_spza, Bv4_080650_henx, Bv4_081270_szmh, Bv4_082451z989, Bv4_083440_dunq, Bv4_086270_jpie, Bv4_086871z1091, Bv4_089371z1132, Bv4_089511z1135,
Bv4_091190_pskp, Bv4_091720_nksd, Bv4_091850_rika, Bv4_091920_wong, Bv4_092050_gwhe, Bv4_092910_jzsu, Bv4_094200_xcrg, Bv4_094451z1217, Bv4_094470_zqno, Bv4_094510_yayh, Bv4_095091z1231, Bv4_095311z1237, Bv4_096470_fiks, Bv4_096620_mhnx, Bv4_096700_onqo, Bv5_098050_yjwf, Bv5_098060_ztie, Bv5_098090_gous, Bv5_098180_tkcu, Bv5_098270_egmo, Bv5_101450_jeey, Bv5_102000_ztyn, Bv5_102520_zhad, Bv5_105671z1364, Bv5_106510_ujsg,
Bv5_106520_sngz, Bv5_106611z1372, Bv5_107430_tpik, Bv5_107881z1404, Bv5_108150_epou, Bv5_108850_zwnq, Bv5_109440_jtqk, Bv5_109530_cice, Bv5_110011z1463, Bv5_110020_fucg, Bv5_110520_oqpi, Bv5_110521z1488, Bv5_111510_rcsh, Bv5_112560_pgtd, Bv5_113780_rgra, Bv5_114020_kffm, Bv5_114161z1618, Bv5_114161z1619, Bv5_117570_mdxg, Bv5_119280_uxzc, Bv5_119290_xtme, Bv5_121640_ifix, Bv5_121740_iamt, Bv5_121840_jrsc, Bv5_122620_jddc,
Bv5_122630_gagm, Bv5_123541z1674, Bv5_124011z1687, Bv5_124130_mofi, Bv5_124531z1712, Bv5_124650_weto, Bv6_128100_wtwr, Bv6_128360_mydi, Bv6_129510_aohe, Bv6_131260_fqca, Bv6_132470_wywu, Bv6_133570_nwxn, Bv6_135350_ijum, Bv6_136470_opuc, Bv6_136500_ftza, Bv6_137470_poju, Bv6_138631z1858, Bv6_138970_wzii, Bv6_141151z1916, Bv6_141750_qumr, Bv6_143201z2002, Bv6_145361z2096, Bv6_146390_yezp, Bv6_146890_tznx, Bv6_147240_jnfj,
Bv6_148060_euzf, Bv6_148630_wpym, Bv6_149080_rxwq, Bv6_152761z2198, Bv6_154600_jwia, Bv6_155631z2217, Bv6_156430_huut, Bv7_156870_crdh, Bv7_158080_wxiy, Bv7_159150_iwuo, Bv7_160600_gcyy, Bv7_161451z2322, Bv7_162760_yqia, Bv7_162790_awaf, Bv7_164871z2446, Bv7_166931z2534, Bv7_167181z2542, Bv7_167350_mxyw, Bv7_168280_hhhk, Bv7_168590_usao, Bv7_169390_ykhy, Bv7_169400_jzdq, Bv7_169780_iesx, Bv7_170750_kjpj, Bv7_171330_nfki,
Bv7_171340_hdwr, Bv7_171610_sytp, Bv7_173821z2601, Bv7_175620_hiut, Bv7_176670_pgpm, Bv7_176740_serx, Bv7_176990_iyqa, Bv7_177370_dhkf, Bv7_179210_kzkq, Bv7_179460_yqtj, Bv7_179530_euje, Bv8_181840_oidf, Bv8_182260_yuou, Bv8_183620_guhn, Bv8_183770_ezfz, Bv8_183840_ygjh, Bv8_184100_yxkh, Bv8_184650_dqjr, Bv8_184840_snsh, Bv8_185461z2730, Bv8_188340_fiwo, Bv8_189200_fttc, Bv8_189210_mtet, Bv8_189370_jzmm, Bv8_190490_cgqx,
Bv8_191760_rhxh, Bv8_191780_xjma, Bv8_191810_uewr, Bv8_192840_jnth, Bv8_193060_krcs, Bv8_193340_ueca, Bv8_193800_ykrk, Bv8_194880_magc, Bv8_194890_ecro, Bv8_196480_thcc, Bv8_196560_wyic, Bv8_198850_yjyh, Bv8_198860_ncni, Bv8_199460_yuhf, Bv8_199660_nhpk, Bv8_201430_hiqr, Bv8_201560_kkjx, Bv8_201660_fhrj, Bv8_202000_xkuw, Bv9_203000_cxiz, Bv9_203790_nizr, Bv9_204350_zhrd, Bv9_204420_kayo, Bv9_204830_nkee, Bv9_206180_sxjy,
Bv9_207691z3127, Bv9_208050_zwcg, Bv9_208550_ehry, Bv9_208590_puum, Bv9_209830_oycp, Bv9_209910_tzhd, Bv9_210040_ntpw, Bv9_210430_rzfh, Bv9_213200_dzjk, Bv9_213880_qtqh, Bv9_214500_cdjk, Bv9_214830_suct, Bv9_215780_myjq, Bv9_215990_utmj, Bv9_218470_rpxu, Bv9_218610_wydn, Bv9_219580_dtno, Bv9_220390_mmps, Bv9_221750_paqd, Bv9_222070_sqka, Bv9_222520_gofj, Bv9_222630_jkqo, Bv9_223010_tskw, Bv9_223780_mtky, Bv9_223900_kejr,
Bv9_224550_dust, Bv9_224900_odwm, Bv_000110_askk, Bv_000590_gead, Bv_001010_nrdw, Bv_001750_ryzw, Bv_003330_fefj, Bv_005481z163, Bv_006120_dkio, Bv_006660_jkai, Bv_007751z247, Bv_008010_uzsh, Bv_008320_hdtu, Bv_009320_qrjh, Bv_011691z356, Bv_012060_ktjx, Bv_012961z402, Bv_013250_pgya, Bv_013860_sach, Bv_014041z451, Bv_014621z481, Bv_015741z543, Bv_015930_ijrr, Bv_016160_sfod, Bv_016180_fzor,
Bv_016720_dyqr, Bv_016861z674, Bv_017410_syey, Bv_017650_gaui, Bv_018191z897, Bv_019180_fawi, Bv_022311z1716, Bv_026370_mhzg, Bv_041821z8169

Regulon: Bv5_109710_mfgh targets
